Organism: Calamus simplicifolius
Source: MapMan bin assignment (PLAZA 5.0)

Genes assigned to this bin (3):
- CALSI_Maker00016452
- CALSI_Maker00036584
- CALSI_Maker00045534

MapMan bin: Phytohormone action > salicylic acid > conjugation and degradation > salicylic acid 3-hydroxylase (DLO)
Identifier: 11.8.3.4
Parent bin: Phytohormone action > salicylic acid > conjugation and degradation
